Anaplerotic Reactions in Legionella drancourtii LLAP12
Subsystem of EMBL GEMs Legionella drancourtii LLAP12, a genome-scale metabolic model of Legionella drancourtii LLAP12. It holds 6 reactions and 8 genes.
The model file names no subsystems; reactions are grouped by the subsystem or pathway that their identifiers have in BiGG, VMH, KEGG or MetaCyc, so a group may be only a fragment of its pathway.

1. Isocitrate lyase, EC 4.1.3.1
   Isocitrate => Glyoxylate + Succinate  (cytosol)
   Genes: WP_006870149.1

2. Malate synthase, EC 2.3.3.9
   Acetyl-CoA + Glyoxylate + H2O => CoA + H+ + L-Malate  (cytosol)
   Genes: WP_006870148.1

3. Malic enzyme (NAD), EC 1.1.1.39
   L-Malate + NAD+ => CO2 + NADH + Pyruvate  (cytosol)
   Genes: WP_006871270.1 or WP_006871481.1 or WP_006872691.1

4. Malic enzyme (NADP), EC 1.1.1.40
   L-Malate + NADP+ => CO2 + NADPH + Pyruvate  (cytosol)
   Genes: WP_006871270.1

5. Inorganic diphosphatase, EC 3.6.1.1
   H2O + Diphosphate => H+ + 2 Phosphate  (cytosol)
   Genes: WP_006871056.1 or WP_006872674.1 or WP_040536469.1

6. Inorganic triphosphatase, EC 3.6.1.25
   H2O + Inorganic triphosphate => H+ + Phosphate + Diphosphate  (cytosol)
   Genes: WP_040536469.1